# Vitamin B6 metabolism - Humidisolicoccus flavus
KEGG pathway hfa00750
Organism: Humidisolicoccus flavus (Prokaryotes > Bacteria > Actinomycetota > Humidisolicoccus)
Projected from a reference pathway through KEGG orthologs, so not all of it need apply to this organism.
Class: Metabolism > Metabolism of cofactors and vitamins

[Reactions]
- 2-Oxo-3-hydroxy-4-phosphobutanoate <=> O-Phospho-4-hydroxy-L-threonine. O-Phospho-4-hydroxy-L-threonine + 2-Oxoglutarate <=> 2-Oxo-3-hydroxy-4-phosphobutanoate + L-Glutamate (R05085, EC 2.6.1.52). Catalysed by phosphoserine aminotransferase: serC (U2H20_06075).
- O-Phospho-4-hydroxy-L-threonine => 2-Amino-3-oxo-4-phosphonooxybutyrate. O-Phospho-4-hydroxy-L-threonine + NAD+ <=> 2-Amino-3-oxo-4-phosphonooxybutyrate + NADH + H+ (R05681, EC 1.1.1.262). Catalysed by 4-hydroxythreonine-4-phosphate dehydrogenase: U2H20_05530.
- 2-Amino-3-oxo-4-phosphonooxybutyrate => 3-Amino-2-oxopropyl phosphate. 2-Amino-3-oxo-4-phosphonooxybutyrate <=> 3-Amino-2-oxopropyl phosphate + CO2 (R07406, EC 1.1.1.262). Catalysed by 4-hydroxythreonine-4-phosphate dehydrogenase: U2H20_05530.
- D-Ribose 5-phosphate + D-Glyceraldehyde 3-phosphate + L-Glutamine => Pyridoxal phosphate. D-Ribose 5-phosphate + D-Glyceraldehyde 3-phosphate + L-Glutamine <=> Pyridoxal phosphate + L-Glutamate + 3 H2O + Orthophosphate (R10089, EC 4.3.3.6). Catalysed by pyridoxal 5'-phosphate synthase pdxS subunit: pdxS (U2H20_02360); pyridoxal 5'-phosphate synthase pdxT subunit: pdxT (U2H20_02365).
- O-Phospho-4-hydroxy-L-threonine => 4-Hydroxy-L-threonine. O-Phospho-4-hydroxy-L-threonine + H2O <=> 4-Hydroxy-L-threonine + Orthophosphate (R05086, EC 4.2.3.1). Catalysed by threonine synthase: thrC (U2H20_05225).

[Modules complete in this genome]
- Pyridoxal phosphate biosynthesis, R5P + glyceraldehyde-3P + glutamine => pyridoxal-P (M00916)
